# Cellular respiration > tricarboxylic acid cycle > succinate dehydrogenase complex > components

Organism: Quercus lobata
Source: MapMan bin assignment (PLAZA 5.0)

Cellular respiration > tricarboxylic acid cycle > succinate dehydrogenase complex > components > flavoprotein component SDH1 (1):
- SDH1-1 (succinate dehydrogenase 1-1)

Cellular respiration > tricarboxylic acid cycle > succinate dehydrogenase complex > components > iron-sulphur component SDH2 (1):
- SDH2-2 (succinate dehydrogenase 2-2)

Cellular respiration > tricarboxylic acid cycle > succinate dehydrogenase complex > components > component SDH5 (1):
SDH5

Cellular respiration > tricarboxylic acid cycle > succinate dehydrogenase complex > components > component SDH6 (1):
- QL02p021765

Cellular respiration > tricarboxylic acid cycle > succinate dehydrogenase complex > components > component SDH7 (1):
LOC115962870

Identifier: 2.3.6.1
Parent bin: Cellular respiration > tricarboxylic acid cycle > succinate dehydrogenase complex
Child terms with annotated genes: Cellular respiration > tricarboxylic acid cycle > succinate dehydrogenase complex > components > flavoprotein component SDH1 (1); Cellular respiration > tricarboxylic acid cycle > succinate dehydrogenase complex > components > iron-sulphur component SDH2 (1); Cellular respiration > tricarboxylic acid cycle > succinate dehydrogenase complex > components > component SDH5 (1); Cellular respiration > tricarboxylic acid cycle > succinate dehydrogenase complex > components > component SDH6 (1); Cellular respiration > tricarboxylic acid cycle > succinate dehydrogenase complex > components > component SDH7 (1)
